Protein homeostasis > ubiquitin-proteasome system > ubiquitin-fold protein conjugation > Cullin-based ubiquitylation complexes > SKP1-CUL1-FBX (SCF) E3 ubiquitin ligase complexes > scaffold component CUL1/CUL2
Selaginella moellendorffii, MapMan bin assignment (PLAZA 5.0)

Identifier: 19.2.2.8.1.1
Parent bin: Protein homeostasis > ubiquitin-proteasome system > ubiquitin-fold protein conjugation > Cullin-based ubiquitylation complexes > SKP1-CUL1-FBX (SCF) E3 ubiquitin ligase complexes

Genes assigned to this bin (1):
- SMO146G0265
